Tetrahydrofolate interconversion in Chloroceryle aenea

Class: One-carbon metabolism. Proteins placed by automatic annotation (unreviewed entries).

Member: glycine hydroxymethyltransferase (EC 2.1.2.1). Genes: Shmt1 (CHLAEN_R07291, A0A7K9U2G6)
  (6R)-5,10-methylene-5,6,7,8-tetrahydrofolate + glycine + H2O = (6S)-5,6,7,8-tetrahydrofolate + L-serine [RHEA:15481]
Member: methylenetetrahydrofolate reductase (NADPH) (EC 1.5.1.53); methylenetetrahydrofolate reductase [NAD(P)H] (EC 1.5.1.20). Genes: Mthfr (CHLAEN_R01543, A0A7K9TTA2)
  (6S)-5-methyl-5,6,7,8-tetrahydrofolate + NADP(+) = (6R)-5,10-methylene-5,6,7,8-tetrahydrofolate + NADPH + H(+) [RHEA:19817]
Member: formate--tetrahydrofolate ligase (EC 6.3.4.3). Genes: Mthfd1l (CHLAEN_R11023, A0A7K9U3M3)
  (6S)-5,6,7,8-tetrahydrofolate + formate + ATP = (6R)-10-formyltetrahydrofolate + ADP + phosphate [RHEA:20221]
Member: methenyltetrahydrofolate cyclohydrolase (EC 3.5.4.9); formate--tetrahydrofolate ligase (EC 6.3.4.3). Genes: Mthfd1 (CHLAEN_R08354, A0A7K9U951)
  (6R)-5,10-methenyltetrahydrofolate + H2O = (6R)-10-formyltetrahydrofolate + H(+) [RHEA:23700]
  (6S)-5,6,7,8-tetrahydrofolate + formate + ATP = (6R)-10-formyltetrahydrofolate + ADP + phosphate [RHEA:20221]
